Organism: Candidatus Methylopumilus turicensis MMS-10A-171, genome GCF_000953015.1 (Betaproteobacteria); 6 of 9 orthologous groups of one pathway present.

- NadB, Aspartate oxidase (COG0029; EC 1.4.3.16): BN1209_RS05420 (WP_045751986.1, 545 aa)
  L-aspartate + O2 = iminosuccinate + H2O2
- NadA, Quinolinate synthase (COG0379; EC 2.5.1.72): BN1209_RS08065 (WP_045752078.1, 365 aa)
  iminosuccinate + dihydroxyacetone phosphate = quinolinate + phosphate + 2 H2O + H(+)
- NadC, Nicotinate-nucleotide pyrophosphorylase (COG0157; EC 2.4.2.19): BN1209_RS02280 (WP_045751912.1, 296 aa)
  nicotinate beta-D-ribonucleotide + CO2 + diphosphate = quinolinate + 5-phospho-alpha-D-ribose 1-diphosphate + 2 H(+)
- NadD, Nicotinate mononucleotide adenylyltransferase (COG1057; EC 2.7.7.18): BN1209_RS01960 (WP_045750717.1, 210 aa)
  nicotinate beta-D-ribonucleotide + ATP + H(+) = deamido-NAD(+) + diphosphate
- NadE, NAD+ synthase (COG0171; EC 6.3.1.5): BN1209_RS03040 (WP_045751931.1, 539 aa)
  deamido-NAD(+) + NH4(+) + ATP = AMP + diphosphate + NAD(+) + H(+)
- PncC, Nicotinamide mononucleotide deamidase (COG1546; EC 3.5.1.42): BN1209_RS06895 (WP_045751519.1, 165 aa)
  beta-nicotinamide D-ribonucleotide + H2O = nicotinate beta-D-ribonucleotide + NH4(+)
Not found in this genome: PncB (COG1488), NadR (COG1056), NadR3 (COG3172)

Pathway or system: NAD biosynthesis.
